A KEGG organism pathway
Organism: Syntrophobacter fumaroxidans (Prokaryotes > Bacteria > Thermodesulfobacteriota > Syntrophobacter)
Derived from the reference map by orthology, which does not show that the pathway is active here.

[Reaction sequence 1]
Step 1: Pyruvate + Thiamin diphosphate => 2-(alpha-Hydroxyethyl)thiamine diphosphate. Pyruvate + Thiamin diphosphate <=> 2-(alpha-Hydroxyethyl)thiamine diphosphate + CO2 (R00014, EC 1.2.4.1). Catalysed by pyruvate dehydrogenase E1 component subunit alpha: Sfum_2648; pyruvate dehydrogenase E1 component subunit beta: Sfum_2647.
Step 2: 2-(alpha-Hydroxyethyl)thiamine diphosphate + Enzyme N6-(lipoyl)lysine <=> [Dihydrolipoyllysine-residue acetyltransferase] S-acetyldihydrolipoyllysine + Thiamin diphosphate (R03270, EC 1.2.4.1). Catalysed by pyruvate dehydrogenase E1 component subunit alpha: Sfum_2648; pyruvate dehydrogenase E1 component subunit beta: Sfum_2647.
Step 3: [Dihydrolipoyllysine-residue acetyltransferase] S-acetyldihydrolipoyllysine => Acetyl-CoA + Enzyme N6-(dihydrolipoyl)lysine. Acetyl-CoA + Enzyme N6-(dihydrolipoyl)lysine <=> CoA + [Dihydrolipoyllysine-residue acetyltransferase] S-acetyldihydrolipoyllysine (R02569, EC 2.3.1.12). Catalysed by pyruvate dehydrogenase E2 component (dihydrolipoyllysine-residue acetyltransferase): Sfum_2646.
* Alternative to steps 1-3: Pyruvate => Acetyl-CoA. Pyruvate + CoA + NAD+ <=> Acetyl-CoA + CO2 + NADH + H+ (R00209, EC 1.2.1.104). Catalysed by pyruvate dehydrogenase E1 component subunit alpha: Sfum_2648; pyruvate dehydrogenase E1 component subunit beta: Sfum_2647; dihydrolipoyl dehydrogenase: Sfum_2645, Sfum_3549; pyruvate dehydrogenase E2 component (dihydrolipoyllysine-residue acetyltransferase): Sfum_2646. Alternatively: 2 Reduced ferredoxin + Acetyl-CoA + CO2 + 2 H+ <=> 2 Oxidized ferredoxin + Pyruvate + CoA (R01196, EC 1.2.7.1). Catalysed by pyruvate ferredoxin oxidoreductase alpha subunit: Sfum_0115, Sfum_2794; pyruvate ferredoxin oxidoreductase beta subunit: Sfum_0114, Sfum_2795; pyruvate ferredoxin oxidoreductase delta subunit: Sfum_0544, Sfum_2793; pyruvate ferredoxin oxidoreductase gamma subunit: Sfum_0543, Sfum_2792.
Step 4: Enzyme N6-(dihydrolipoyl)lysine <=> Enzyme N6-(lipoyl)lysine. Enzyme N6-(dihydrolipoyl)lysine + NAD+ <=> Enzyme N6-(lipoyl)lysine + NADH + H+ (R07618, EC 1.8.1.4). Catalysed by dihydrolipoyl dehydrogenase: Sfum_2645, Sfum_3549.

[Reaction sequence 2]
Step 1: Octanoyl-[acp] => [Lipoyl-carrier protein E2]-N6-octanoyl-L-lysine. Octanoyl-[acp] + Lipoyl-carrier protein E2 <=> [Lipoyl-carrier protein E2]-N6-octanoyl-L-lysine + Acyl-carrier protein (R12427, EC 2.3.1.181). Catalysed by lipoyl(octanoyl) transferase: Sfum_1675.
Step 2: [Lipoyl-carrier protein E2]-N6-octanoyl-L-lysine => Enzyme N6-(dihydrolipoyl)lysine. [Lipoyl-carrier protein E2]-N6-octanoyl-L-lysine + [Fe-S] cluster scaffold protein carrying a [4Fe-4S]2+ cluster + 2 S-Adenosyl-L-methionine + 2 Reduced [2Fe-2S] ferredoxin + 8 H+ <=> Enzyme N6-(dihydrolipoyl)lysine + [Fe-S] cluster scaffold protein + 2 Hydrogen sulfide + 4 Fe2+ + 2 L-Methionine + 2 5'-Deoxyadenosine + 2 Oxidized [2Fe-2S] ferredoxin (R12423, EC 2.8.1.8). Catalysed by lipoyl synthase: Sfum_2644.
Step 3: From the substrate of step 1: Octanoyl-[acp] => [Glycine cleavage system H]-N6-octanoyl-L-lysine. Octanoyl-[acp] + Glycine cleavage system H <=> [Glycine cleavage system H]-N6-octanoyl-L-lysine + Acyl-carrier protein (R12428, EC 2.3.1.181). Catalysed by lipoyl(octanoyl) transferase: Sfum_1675.
Step 4: [Glycine cleavage system H]-N6-octanoyl-L-lysine => Dihydrolipoylprotein. [Glycine cleavage system H]-N6-octanoyl-L-lysine + [Fe-S] cluster scaffold protein carrying a [4Fe-4S]2+ cluster + 2 S-Adenosyl-L-methionine + 2 Reduced [2Fe-2S] ferredoxin + 8 H+ <=> Dihydrolipoylprotein + [Fe-S] cluster scaffold protein + 2 Hydrogen sulfide + 4 Fe2+ + 2 L-Methionine + 2 5'-Deoxyadenosine + 2 Oxidized [2Fe-2S] ferredoxin (R12424, EC 2.8.1.8). Catalysed by lipoyl synthase: Sfum_2644.

[Further reactions]
* Dihydrolipoylprotein <=> Lipoylprotein. Dihydrolipoylprotein + NAD+ <=> Lipoylprotein + NADH + H+ (R03815, EC 1.8.1.4). Catalysed by dihydrolipoyl dehydrogenase: Sfum_2645, Sfum_3549.
* 2-Oxoglutarate + Thiamin diphosphate => 3-Carboxy-1-hydroxypropyl-ThPP. 2-Oxoglutarate + Thiamin diphosphate <=> 3-Carboxy-1-hydroxypropyl-ThPP + CO2 (R00621, EC 1.2.4.2). Catalysed by 2-oxoglutarate dehydrogenase E1 component: Sfum_3547.
* 3-Carboxy-1-hydroxypropyl-ThPP + Enzyme N6-(lipoyl)lysine <=> [Dihydrolipoyllysine-residue succinyltransferase] S-succinyldihydrolipoyllysine + Thiamin diphosphate (R03316, EC 1.2.4.2). Catalysed by 2-oxoglutarate dehydrogenase E1 component: Sfum_3547.
* [Dihydrolipoyllysine-residue succinyltransferase] S-glutaryldihydrolipoyllysine => Enzyme N6-(dihydrolipoyl)lysine + Glutaryl-CoA. Glutaryl-CoA + Enzyme N6-(dihydrolipoyl)lysine <=> CoA + [Dihydrolipoyllysine-residue succinyltransferase] S-glutaryldihydrolipoyllysine (R02571, EC 2.3.1.61). Catalysed by 2-oxoglutarate dehydrogenase E2 component (dihydrolipoamide succinyltransferase): Sfum_3548.
* [Dihydrolipoyllysine-residue succinyltransferase] S-succinyldihydrolipoyllysine => Succinyl-CoA + Enzyme N6-(dihydrolipoyl)lysine. Succinyl-CoA + Enzyme N6-(dihydrolipoyl)lysine <=> CoA + [Dihydrolipoyllysine-residue succinyltransferase] S-succinyldihydrolipoyllysine (R02570, EC 2.3.1.61). Catalysed by 2-oxoglutarate dehydrogenase E2 component (dihydrolipoamide succinyltransferase): Sfum_3548.

Name of this pathway: Lipoic acid metabolism - Syntrophobacter fumaroxidans
KEGG pathway sfu00785
Class: Metabolism > Metabolism of cofactors and vitamins

[Modules complete in this genome]
* Pyruvate oxidation, pyruvate => acetyl-CoA (M00307)
* Lipoic acid biosynthesis, plants and bacteria, octanoyl-ACP => dihydrolipoyl-E2/H (M00881)
